# Endocytosis - Vitis riparia (riverbank grape)
KEGG pathway vri04144
Organism: Vitis riparia (riverbank grape) (Eukaryotes > Plants > Eudicots > Grape family)
Projected from a reference pathway through KEGG orthologs, so not all of it need apply to this organism.
Class: Cellular Processes > Transport and catabolism

Endocytosis is a mechanism for cells to remove ligands, nutrients, and plasma membrane (PM) proteins, and lipids from the cell surface, bringing them into the cell interior. Transmembrane proteins entering through clathrin-dependent endocytosis (CDE) have sequences in their cytoplasmic domains that bind to the APs (adaptor-related protein complexes) and enable their rapid removal from the PM. In addition to APs and clathrin, there are numerous accessory proteins including dynamin. Depending on the various proteins that enter the endosome membrane, these cargoes are sorted to distinct destinations. Some cargoes, such as nutrient receptors, are recycled back to the PM. Ubiquitylated membrane proteins, such as activated growth-factor receptors, are sorted into intraluminal vesicles and eventually end up in the lysosome lumen via multivesicular endosomes (MVEs). There are distinct mechanisms of clathrin-independent endocytosis (CIE) depending upon the cargo and the cell type.

## Interactions and regulation (reference wiring, genes placed by orthology)
- Key: -> activation, -| inhibition, => induced expression, =| repressed expression, --- binding, -+- dissociation, ..> indirect effect, -/- lost interaction, ... state change.
- 117920946 [CHMP5]/117928345 [CHMP5]/117929142 [CHMP5] --- 117916042 [VPS4]/117928603 [VPS4]/117928624 [VPS4]
- 117916042 [VPS4]/117928603 [VPS4]/117928624 [VPS4] --- 117909376 [VTA1]/117910004 [VTA1]
- 117918325 [CHMP7] --- 117912078 [CHMP4A_B]/117921448 [CHMP4A_B]/117925625 [CHMP4A_B]
- 117912078 [CHMP4A_B]/117921448 [CHMP4A_B]/117925625 [CHMP4A_B] --- 117913442 [PDCD6IP]
- 117922201 [CHMP1] --- the complex of 117916042 [VPS4]/117928603 [VPS4]/117928624 [VPS4] + 117909376 [VTA1]/117910004 [VTA1]; 117922915 [CHMP2A]/117925460 [CHMP2A]/117917496 [CHMP2B]

## Genes
- 117906762: phosphatidylinositol 4-phosphate 5-kinase 1 [K00889; EC 2.7.1.68]
- 117916883: phosphatidylinositol 4-phosphate 5-kinase 6-like [K00889; EC 2.7.1.68]
- 117920175: phosphatidylinositol 4-phosphate 5-kinase 9 isoform X1 [K00889; EC 2.7.1.68]
- 117921236: phosphatidylinositol 4-phosphate 5-kinase 4-like isoform X1 [K00889; EC 2.7.1.68]
- 117925919: LOW QUALITY PROTEIN: phosphatidylinositol 4-phosphate 5-kinase 7 [K00889; EC 2.7.1.68]
- 117926722: phosphatidylinositol 4-phosphate 5-kinase 8-like [K00889; EC 2.7.1.68]
- 117927775: phosphatidylinositol 4-phosphate 5-kinase 6-like isoform X1 [K00889; EC 2.7.1.68]
- 117907832: phospholipase D delta-like [K01115; EC 3.1.4.4]
- 117912032: phospholipase D delta isoform X1 [K01115; EC 3.1.4.4]
- 117912157: phospholipase D alpha 1-like [K01115; EC 3.1.4.4]
- 117914401: phospholipase D zeta 1 [K01115; EC 3.1.4.4]
- 117921430: phospholipase D alpha 1 [K01115; EC 3.1.4.4]
- 117922278: phospholipase D alpha 4 [K01115; EC 3.1.4.4]
- 117924707: phospholipase D alpha 1-like [K01115; EC 3.1.4.4]
- 117925342: phospholipase D alpha 1-like [K01115; EC 3.1.4.4]
- 117926746: phospholipase D beta 1-like [K01115; EC 3.1.4.4]
- 117932135: phospholipase D beta 2-like [K01115; EC 3.1.4.4]
- 117906745: dynamin-2A-like [K01528; EC 3.6.5.5]
- 117927335: dynamin-2A [K01528; EC 3.6.5.5]
- 117916534: clathrin heavy chain 2 [K04646]
- 117928627: clathrin heavy chain 1-like [K04646]
- 117915933: AP-2 complex subunit alpha-1-like [K11824]
- 117933418: AP-2 complex subunit mu [K11826]
- 117906936: AP-2 complex subunit sigma [K11827]
- 117912002: AP-2 complex subunit sigma-like [K11827]
- 117912513: clathrin interactor EPSIN 1 [K12471]
- 117914151: clathrin interactor EPSIN 2-like isoform X1 [K12471]
- 117915373: epsin-3 [K12471]
- 117916193: epsin-3 [K12471]
- 117911153: protein EARLY-RESPONSIVE TO DEHYDRATION 7, chloroplastic-like [K19366]
- 117912638: protein EARLY-RESPONSIVE TO DEHYDRATION 7, chloroplastic-like [K19366]
- 117930792: actin-related protein 2 [K17260]
- 117913807: actin-related protein 3 [K18584]
- 117927084: actin-related protein 2/3 complex subunit 1A-like [K05757]
- 117913817: actin-related protein 2/3 complex subunit 2B isoform X1 [K05758]
- 117919875: actin-related protein 2/3 complex subunit 2A [K05758]
- 117925633: actin-related protein 2/3 complex subunit 3 [K05756]
- 117914686: actin-related protein 2/3 complex subunit 4 [K05755]
- 117931652: actin-related protein 2/3 complex subunit 5A [K05754]
- 117904492: stromal 70 kDa heat shock-related protein, chloroplastic [K03283]
- 117907484: stromal 70 kDa heat shock-related protein, chloroplastic-like [K03283]
- 117916050: heat shock cognate 70 kDa protein 2 [K03283]
- 117916350: heat shock cognate 70 kDa protein 2-like [K03283]
- 117920489: heat shock cognate 70 kDa protein 2-like [K03283]
- 117925243: heat shock 70 kDa protein [K03283]
- 117928075: heat shock cognate 70 kDa protein 2-like [K03283]
- 117928188: heat shock cognate 70 kDa protein-like [K03283]
- 117931009: F-actin-capping protein subunit alpha [K10364]
- 117907866: probable F-actin-capping protein subunit beta [K10365]
- 117905203: vacuolar protein sorting-associated protein 29-like [K18467]
- 117930666: vacuolar protein sorting-associated protein 29 [K18467]
- 117916445: vacuolar protein sorting-associated protein 26B-like [K18466]
- 117933766: vacuolar protein sorting-associated protein 26A [K18466]
- 117906648: vacuolar protein sorting-associated protein 35B-like isoform X1 [K18468]
- 117912852: vacuolar protein sorting-associated protein 35B-like [K18468]
- 117904530: AMSH-like ubiquitin thioesterase 1 isoform X1 [K11866; EC 3.4.19.12]
- 117910386: AMSH-like ubiquitin thioesterase 3 [K11866; EC 3.4.19.12]
- 117915976: AMSH-like ubiquitin thioesterase 2 isoform X1 [K11866; EC 3.4.19.12]
- 117907319: ras-related protein Rab7 isoform X1 [K07897; EC 3.6.5.2]
- 117907468: ras-related protein Rab7 isoform X1 [K07897; EC 3.6.5.2]
- 117911311: ras-related protein Rab7 [K07897; EC 3.6.5.2]
- 117918885: ras-related protein Rab7 isoform X1 [K07897; EC 3.6.5.2]
- 117921544: ras-related protein Rab7 [K07897; EC 3.6.5.2]
- 117914338: protein ELC-like [K12183]
- 117919147: protein ELC-like [K12183]
- 117919148: protein ELC-like [K12183]
- 117927471: protein ELC-like [K12183]
- 117932410: protein ELC-like [K12183]
- 117923966: vacuolar protein sorting-associated protein 28 homolog 2 [K12184]
- 117920545: vacuolar protein-sorting-associated protein 37 homolog 1 [K12185]
- 117909007: vacuolar protein sorting-associated protein 22 homolog 1 [K12188]
- 117928830: vacuolar protein sorting-associated protein 36 [K12190]
- 117928011: vacuolar protein sorting-associated protein 25 [K12189]
- 117927202: vacuolar protein sorting-associated protein 20 homolog 2 [K12195]
- 117912078: vacuolar protein sorting-associated protein 32 homolog 2 [K12194]
- 117921448: vacuolar protein sorting-associated protein 32 homolog 2-like [K12194]
- 117925625: vacuolar protein sorting-associated protein 32 homolog 2-like [K12194]
- 117916668: vacuolar protein sorting-associated protein 24 homolog 1 [K12193]
- 117922915: vacuolar protein sorting-associated protein 2 homolog 2 [K12191]
- 117925460: vacuolar protein sorting-associated protein 2 homolog 1 [K12191]
- 117917496: vacuolar protein sorting-associated protein 2 homolog 3 [K12192]
- 117918325: charged multivesicular body protein 7 isoform X1 [K15053]
- 117916042: protein SUPPRESSOR OF K(+) TRANSPORT GROWTH DEFECT 1 [K12196]
- 117928603: protein SUPPRESSOR OF K(+) TRANSPORT GROWTH DEFECT 1-like isoform X1 [K12196]
- 117928624: protein SUPPRESSOR OF K(+) TRANSPORT GROWTH DEFECT 1-like isoform X1 [K12196]
- 117909376: protein HOMOLOG OF MAMMALIAN LYST-INTERACTING PROTEIN 5-like [K12199]
- 117910004: protein HOMOLOG OF MAMMALIAN LYST-INTERACTING PROTEIN 5-like [K12199]
- 117922201: ESCRT-related protein CHMP1B [K12197]
- 117920946: vacuolar protein sorting-associated protein 60.2-like [K12198]
- 117928345: vacuolar protein sorting-associated protein 60.1-like [K12198]
- 117929142: vacuolar protein sorting-associated protein 60.2-like [K12198]
- 117913442: vacuolar-sorting protein BRO1 [K12200]
- 117904953: maspardin [K19367]
- 117920180: sorting nexin 1 [K17917]
- 117912470: ras-related protein Rab5 [K07887]
- 117922004: ras-related protein RHN1-like isoform X1 [K07887]
- 117924629: ras-related protein RHN1-like isoform X1 [K07887]
- 117929120: ras-related protein RABF1 [K07887]
- 117909484: EH domain-containing protein 1 [K12483]
- 117923602: LOW QUALITY PROTEIN: EH domain-containing protein 1-like [K12483]
- 117923657: LOW QUALITY PROTEIN: EH domain-containing protein 1-like [K12483]
- 117907330: vacuolar protein sorting-associated protein 45 homolog [K12479]
- 117916073: ras-related protein RABE1c [K07901]
- 117920566: ras-related protein RABE1c-like [K07901]
- 117921224: ras-related protein RABE1c-like [K07901]
- 117928542: ras-related protein RABE1c-like [K07901]
- 117904686: ras-related protein RABA1f [K07904]
- 117908983: ras-related protein RIC2 [K07904]
- 117908992: ras-related protein RABA1f [K07904]
- 117916829: ras-related protein Rab2BV [K07904]
- 117924044: ras-related protein RABA1d [K07904]
- 117925871: ras-related protein RABA2a [K07904]
- 117927939: ras-related protein Rab2BV-like [K07904]
- 117932157: kinesin-like protein KIN-UB [K10396; EC 5.6.1.3]
- 117905235: probable ADP-ribosylation factor GTPase-activating protein AGD15 [K12486]
- 117908827: ADP-ribosylation factor GTPase-activating protein AGD5 [K12486]
- 117910743: probable ADP-ribosylation factor GTPase-activating protein AGD11 isoform X1 [K12486]
- 117923093: ADP-ribosylation factor GTPase-activating protein AGD12-like [K12486]
- 117924213: ADP-ribosylation factor GTPase-activating protein AGD5-like [K12486]
- 117924329: ADP-ribosylation factor GTPase-activating protein AGD12-like [K12486]
- 117928636: probable ADP-ribosylation factor GTPase-activating protein AGD11 isoform X1 [K12486]
- 117904349: ADP-ribosylation factor GTPase-activating protein AGD3-like isoform X1 [K12489]
- 117924420: ADP-ribosylation factor GTPase-activating protein AGD4-like isoform X1 [K12489]
- 117933866: ADP-ribosylation factor GTPase-activating protein AGD3 isoform X1 [K12489]
- 117919683: ADP-ribosylation factor GTPase-activating protein AGD7-like [K12492]
- 117929150: probable ADP-ribosylation factor GTPase-activating protein AGD6 [K12492]
- 117932504: probable ADP-ribosylation factor GTPase-activating protein AGD8 [K12493]
- 117908743: brefeldin A-inhibited guanine nucleotide-exchange protein 1 isoform X1 [K18442]
- 117932163: brefeldin A-inhibited guanine nucleotide-exchange protein 2-like [K18442]
- 117925203: ARF guanine-nucleotide exchange factor GNL2 [K18443]
- 117929271: ARF guanine-nucleotide exchange factor GNOM [K18443]
- 117914717: ADP-ribosylation factor-like [K07937]
- 117917742: ADP-ribosylation factor 1-like isoform X1 [K07937]
- 117918395: ADP-ribosylation factor 2 isoform X1 [K07937]
- 117918479: ADP-ribosylation factor-like [K07937]
- 117930696: ADP-ribosylation factor isoform X1 [K07937]
- 117931269: ADP-ribosylation factor-like [K07937]
- 117931270: ADP-ribosylation factor-like [K07937]
- 117933755: ADP-ribosylation factor 1-like 2 [K07937]
